Coenzyme A biosynthesis in Arthrobacter livingstonensis

Class: Cofactor biosynthesis. Proteins placed by automatic annotation (unreviewed entries).

Sub-pathway: CoA from (R)-pantothenate
Step 1 of 5: pantothenate kinase (EC 2.7.1.33). Genes: coaA (CVV68_10840, A0A2V5L6Q8)
  (R)-pantothenate + ATP = (R)-4'-phosphopantothenate + ADP + H(+) [RHEA:16373]
Step 3 of 5: phosphopantothenoylcysteine decarboxylase (EC 4.1.1.36); phosphopantothenate--cysteine ligase (CTP) (EC 6.3.2.5). Genes: coaBC (CVV68_09925, A0A2V5L7X4)
  N-[(R)-4-phosphopantothenoyl]-L-cysteine + H(+) = (R)-4'-phosphopantetheine + CO2 [RHEA:16793]
  (R)-4'-phosphopantothenate + L-cysteine + CTP = N-[(R)-4-phosphopantothenoyl]-L-cysteine + CMP + diphosphate + H(+) [RHEA:19397]
Step 4 of 5: pantetheine-phosphate adenylyltransferase (EC 2.7.7.3). Genes: coaD (CVV68_13535, A0A2V5L5D5)
  (R)-4'-phosphopantetheine + ATP + H(+) = 3'-dephospho-CoA + diphosphate [RHEA:19801]
Step 5 of 5: dephospho-CoA kinase (EC 2.7.1.24). Genes: coaE (CVV68_18920, A0A2V5L255)
  3'-dephospho-CoA + ATP = ADP + CoA + H(+) [RHEA:18245]
